EMBL GEMs Actinoplanes philippinensis DSM 43019: Threonine and Lysine Metabolism
Organism: Actinoplanes philippinensis DSM 43019
14 reactions and 26 genes.
The model file names no subsystems; reactions are grouped by the subsystem or pathway that their identifiers have in BiGG, VMH, KEGG or MetaCyc, so a group may be only a fragment of its pathway.

- L-Aspartate + ATP <-> 4-Phospho-L-aspartate + ADP in the cytosol. Aspartate kinase (EC 2.7.2.4), encoded by WP_093619389.1.
- L-Aspartate 4-semialdehyde + NADP+ + Phosphate <-> 4-Phospho-L-aspartate + H+ + NADPH in the cytosol. Aspartate-semialdehyde dehydrogenase (EC 1.2.1.11), encoded by WP_093610953.1 or WP_093619390.1.
- L-Allo-threonine + NADP+ <-> L-2-Amino-3-oxobutanoate + H+ + NADPH in the cytosol. L-allo-threonine dehydrogenase (EC 1.1.1.381), encoded by WP_093618233.1 or WP_093619697.1.
- L-Homoserine + NADP+ <-> L-Aspartate 4-semialdehyde + H+ + NADPH in the cytosol. Homoserine dehydrogenase (NADPH) (EC 1.1.1.3), encoded by WP_093619075.1.
- L-Aspartate 4-semialdehyde + Pyruvate -> 2,3-Dihydrodipicolinate + H+ + 2 H2O in the cytosol. Dihydrodipicolinate synthase, encoded by WP_093615799.1 or WP_093617783.1 or WP_093619878.1.
- 2,3-Dihydrodipicolinate + H+ + NADPH -> NADP+ + 2,3,4,5-Tetrahydrodipicolinate in the cytosol. Dihydrodipicolinate reductase (NADPH) (EC 1.3.1.26), encoded by WP_093619881.1.
- H2O + Succinyl-CoA + 2,3,4,5-Tetrahydrodipicolinate -> CoA + N-Succinyl-2-L-amino-6-oxoheptanedioate in the cytosol. Tetrahydrodipicolinate succinylase (EC 2.3.1.117), encoded by WP_093609546.1 or WP_093619356.1.
- 2-Oxoglutarate + N-Succinyl-LL-2,6-diaminoheptanedioate <-> L-Glutamate + N-Succinyl-2-L-amino-6-oxoheptanedioate in the cytosol. Succinyldiaminopimelate transaminase (EC 2.6.1.17), encoded by WP_093618719.1 or WP_093619193.1.
- ATP + L-Homoserine -> ADP + H+ + O-Phospho-L-homoserine in the cytosol. Homoserine kinase (EC 2.7.1.39), encoded by WP_093612945.1 or WP_093619070.1.
- H2O + O-Phospho-L-homoserine -> Phosphate + L-Threonine in the cytosol. Threonine synthase (EC 4.2.3.1), encoded by WP_093619073.1 or WP_093619490.1.
- H2O + N-Succinyl-LL-2,6-diaminoheptanedioate -> LL-2,6-Diaminoheptanedioate + Succinate in the cytosol. Succinyl-diaminopimelate desuccinylase (EC 3.5.1.18), encoded by WP_093617570.1 or WP_093621636.1 or WP_093621695.1.
- LL-2,6-Diaminoheptanedioate <-> Meso-2,6-Diaminoheptanedioate in the cytosol. Diaminopimelate epimerase (EC 5.1.1.7), encoded by WP_093619983.1.
- Meso-2,6-Diaminoheptanedioate + H+ -> CO2 + L-Lysine in the cytosol. Diaminopimelate decarboxylase (EC 4.1.1.20), encoded by WP_093617797.1 or WP_093619076.1 or WP_093620660.1.
- H+ + L-Lysine -> 1,5-Diaminopentane + CO2 in the cytosol. Lysine decarboxylase (EC 4.1.1.18), encoded by WP_093621403.1.